Organism: Acer truncatum
Source: MapMan bin assignment (PLAZA 5.0)

Genes assigned to this bin (1):
- Atru.chr4.905

MapMan bin: Photosynthesis > photophosphorylation > photosystem I > PS-I complex > component PsaN
Identifier: 1.1.4.2.14
Parent bin: Photosynthesis > photophosphorylation > photosystem I > PS-I complex
